A KEGG organism pathway
Organism: Delftia acidovorans (Prokaryotes > Bacteria > Betaproteobacteria > Delftia)
The steps and any description are KEGG's general ones. This genome's genes are matched to them by orthology.

Reactions
  Palmitoyl-CoA => Hexadecanoic acid. Palmitoyl-CoA + H2O <=> CoA + Hexadecanoic acid (R01274, EC 3.1.2.2, 3.1.2.-). Catalysed by acyl-CoA thioesterase I: Daci_4035; acyl-CoA thioesterase: Daci_1348, Daci_5863.
  Stearoyl-CoA => Oleoyl-CoA. Stearoyl-CoA + 2 Ferrocytochrome b5 + Oxygen + 2 H+ <=> Oleoyl-CoA + 2 Ferricytochrome b5 + 2 H2O (R02222, EC 1.14.19.1). Catalysed by stearoyl-CoA desaturase (Delta-9 desaturase): Daci_5369.
  Palmitoyl-CoA => Palmitoleoyl-CoA. Palmitoyl-CoA + 2 Ferrocytochrome b5 + Oxygen + 2 H+ <=> Palmitoleoyl-CoA + 2 Ferricytochrome b5 + 2 H2O (R12173, EC 1.14.19.1). Catalysed by stearoyl-CoA desaturase (Delta-9 desaturase): Daci_5369.

The pathway described above: Biosynthesis of unsaturated fatty acids - Delftia acidovorans
KEGG pathway dac01040
Class: Metabolism > Lipid metabolism
